MapMan bin: Photosynthesis > photophosphorylation > chlororespiration > NADH dehydrogenase-like (NDH) complex > subcomplex A > component NdhL
Species: Daucus carota
Database: MapMan bin assignment (PLAZA 5.0)
Identifier: 1.1.8.1.2.5
Parent bin: Photosynthesis > photophosphorylation > chlororespiration > NADH dehydrogenase-like (NDH) complex > subcomplex A

Genes assigned to this bin (1):
- DCAR_023590
